1,2-propanediol degradation in Clostridium acetireducens DSM 10703

Class: Polyol metabolism. Proteins placed by automatic annotation (unreviewed entries).

Member: phosphate propanoyltransferase (EC 2.3.1.222). Genes: pduL (CLOACE_08120, A0A1E8EZU7)
  propanoyl-CoA + phosphate = propanoyl phosphate + CoA [RHEA:28046]
